Glycolysis in Subtercola endophyticus AK-R2A1-2

Genome GCF_021044565.1 (Actinomycetota); 12 of 18 orthologous groups present.

- Pgi, Glucose-6-phosphate isomerase (COG0166; EC 5.3.1.9): LQ955_RS06235 (WP_231027317.1, 536 aa), LQ955_RS17645 (WP_231025787.1, 576 aa)
  alpha-D-glucose 6-phosphate = beta-D-fructose 6-phosphate
- OxdD, Oxalate decarboxylase/archaeal phosphoglucose isomerase (COG2140; EC 5.3.1.9): LQ955_RS06600 (WP_231027382.1, 403 aa), LQ955_RS17815 (WP_231025820.1, 403 aa)
  alpha-D-glucose 6-phosphate = beta-D-fructose 6-phosphate
- PfkA, 6-phosphofructokinase, ATP- or PPi-dependent (COG0205; EC 2.7.1.11;EC 2.7.1.90): LQ955_RS06150 (WP_231027300.1, 341 aa)
  beta-D-fructose 6-phosphate + ATP = beta-D-fructose 1,6-bisphosphate + ADP + H(+); beta-D-fructose 6-phosphate + diphosphate = beta-D-fructose 1,6-bisphosphate + phosphate + H(+)
- RbsK, 6-phosphofructokinase, ribokinase family (COG0524; EC 2.7.1.11): LQ955_RS04860 (WP_231027078.1, 360 aa), LQ955_RS08900 (WP_231027806.1, 323 aa), LQ955_RS10370 (WP_231024468.1, 335 aa), LQ955_RS16300 (WP_304961244.1, 288 aa), LQ955_RS18640 (WP_231025973.1, 394 aa), LQ955_RS19680 (WP_231026155.1, 318 aa)
  beta-D-fructose 6-phosphate + ATP = beta-D-fructose 1,6-bisphosphate + ADP + H(+)
- Fba, Fructose bisphosphate aldolase, class II (COG0191; EC 4.1.2.13): LQ955_RS03535 (WP_231026853.1, 350 aa), LQ955_RS07225 (WP_231027494.1, 286 aa)
  beta-D-fructose 1,6-bisphosphate = D-glyceraldehyde 3-phosphate + dihydroxyacetone phosphate
- FbaB, Fructose bisphosphate aldolase, class IA (COG1830; EC 4.1.2.13): LQ955_RS19685 (WP_231026156.1, 303 aa)
  beta-D-fructose 1,6-bisphosphate = D-glyceraldehyde 3-phosphate + dihydroxyacetone phosphate
- TpiA, Triosephosphate isomerase (COG0149; EC 5.3.1.1): LQ955_RS06200 (WP_231027310.1, 263 aa)
  D-glyceraldehyde 3-phosphate = dihydroxyacetone phosphate
- GapA, Glyceraldehyde-3-phosphate dehydrogenase (COG0057; EC 1.2.1.12): LQ955_RS06190 (WP_231027308.1, 335 aa)
  D-glyceraldehyde 3-phosphate + phosphate + NAD(+) = (2R)-3-phospho-glyceroyl phosphate + NADH + H(+)
- Pgk, 3-phosphoglycerate kinase (COG0126; EC 2.7.2.3): LQ955_RS06195 (WP_231027309.1, 405 aa)
  (2R)-3-phosphoglycerate + ATP = (2R)-3-phospho-glyceroyl phosphate + ADP
- GpmA, Phosphoglycerate mutase, BPG-dependent (COG0588; EC 5.4.2.11): LQ955_RS01585 (WP_231026499.1, 250 aa)
  (2R)-2-phosphoglycerate = (2R)-3-phosphoglycerate
- Eno, Enolase (COG0148; EC 4.2.1.11): LQ955_RS03020 (WP_231026757.1, 426 aa)
  (2R)-2-phosphoglycerate = phosphoenolpyruvate + H2O
- PykF, Pyruvate kinase (COG0469; EC 2.7.1.40): LQ955_RS06085 (WP_231027289.1, 483 aa)
  pyruvate + ATP = phosphoenolpyruvate + ADP + H(+)
Not found in this genome: Glk (COG0837), Hxk (COG5026), Pfk2 (COG4809), Fba1 (COG3588), GpmI (COG0696), ApgM (COG3635)
